Pathway: Methane metabolism - Azospirillum doebereinerae
KEGG pathway adj00680
Organism: Azospirillum doebereinerae (Prokaryotes > Bacteria > Alphaproteobacteria > Azospirillum)
The steps and any description are KEGG's general ones. This genome's genes are matched to them by orthology.
Class: Metabolism > Energy metabolism

[Serine biosynthesis, glycerate-3P => serine (module M00020, complete in this genome)]
Step 1: 3-Phospho-D-glycerate => 3-Phosphonooxypyruvate. 3-Phospho-D-glycerate + NAD+ <=> 3-Phosphonooxypyruvate + NADH + H+ (R01513, EC 1.1.1.95). Catalysed by D-3-phosphoglycerate dehydrogenase / 2-oxoglutarate reductase: serA (ACIU1J_01720).
Step 2: 3-Phosphonooxypyruvate => O-Phospho-L-serine. O-Phospho-L-serine + 2-Oxoglutarate <=> 3-Phosphonooxypyruvate + L-Glutamate (R04173, EC 2.6.1.52). Catalysed by phosphoserine aminotransferase: ACIU1J_18685.
Step 3: O-Phospho-L-serine => L-Serine. O-Phospho-L-serine + H2O <=> L-Serine + Orthophosphate (R00582, EC 3.1.3.3). Catalysed by phosphoserine phosphatase: serB (ACIU1J_07140).

[Formaldehyde assimilation, serine pathway (module M00346, partly present)]
Step 1: Glycine => L-Serine. 5,10-Methylenetetrahydrofolate + Glycine + H2O <=> Tetrahydrofolate + L-Serine (R00945, EC 2.1.2.1). Catalysed by glycine hydroxymethyltransferase: glyA (ACIU1J_06910).
Step 2: L-Serine => Hydroxypyruvate. Reaction R00588. No gene is listed for this step.
Step 3: Hydroxypyruvate => D-Glycerate. D-Glycerate + NAD+ <=> Hydroxypyruvate + NADH + H+ (R01388, EC 1.1.1.29). Catalysed by glycerate dehydrogenase: ACIU1J_25720.
Step 4: D-Glycerate => 2-Phospho-D-glycerate. D-Glycerate + ATP <=> 2-Phospho-D-glycerate + ADP (R08572, EC 2.7.1.165). Catalysed by glycerate 2-kinase: ACIU1J_28360.
Step 5: 2-Phospho-D-glycerate <=> Phosphoenolpyruvate. 2-Phospho-D-glycerate <=> Phosphoenolpyruvate + H2O (R00658, EC 4.2.1.11). Catalysed by enolase 1/2/3: eno (ACIU1J_17995), eno (ACIU1J_27090).
Step 6: Phosphoenolpyruvate => Oxaloacetate. Orthophosphate + Oxaloacetate <=> H2O + Phosphoenolpyruvate + CO2 (R00345, EC 4.1.1.31). Catalysed by phosphoenolpyruvate carboxylase: ppc (ACIU1J_20890).
Step 7: Oxaloacetate => (S)-Malate. (S)-Malate + NAD+ <=> Oxaloacetate + NADH + H+ (R00342, EC 1.1.1.37). Catalysed by malate dehydrogenase: mdh (ACIU1J_00250).
Step 8: (S)-Malate => L-Malyl-CoA. Reaction R01256. No gene is listed for this step.
Step 9: L-Malyl-CoA => Glyoxylate. Reaction R00473. No gene is listed for this step.
Step 10: Glyoxylate => Glycine. Reaction R00588. No gene is listed for this step.

[Further reactions]
- Acetate <=> Acetyl phosphate. ATP + Acetate <=> ADP + Acetyl phosphate (R00315, EC 2.7.2.1). Catalysed by acetate kinase: ACIU1J_01445, ACIU1J_27075.
- Acetyl phosphate <=> Acetyl-CoA. Acetyl-CoA + Orthophosphate <=> CoA + Acetyl phosphate (R00230, EC 2.3.1.8). Catalysed by phosphate acetyltransferase: ACIU1J_01440, ACIU1J_27080.
- Acetate <=> Acetyl-CoA. ATP + Acetate + CoA <=> AMP + Diphosphate + Acetyl-CoA (R00235, EC 6.2.1.1). Catalysed by acetyl-CoA synthetase: acs (ACIU1J_12595), ACIU1J_15965, ACIU1J_18280.
- (2R)-3-Sulfolactate => 3-Sulfopyruvate. (2R)-3-Sulfolactate + NAD+ <=> 3-Sulfopyruvate + NADH + H+ (R07136, EC 1.1.1.37). Catalysed by malate dehydrogenase: mdh.
- Glycerone phosphate <=> D-Fructose 1,6-bisphosphate. D-Fructose 1,6-bisphosphate <=> Glycerone phosphate + D-Glyceraldehyde 3-phosphate (R01068, EC 4.1.2.13). Catalysed by fructose-bisphosphate aldolase, class I: ACIU1J_02575.
- D-Fructose 1,6-bisphosphate => D-Fructose 6-phosphate. D-Fructose 1,6-bisphosphate + H2O <=> D-Fructose 6-phosphate + Orthophosphate (R00762, EC 3.1.3.11). Catalysed by fructose-1,6-bisphosphatase II / sedoheptulose-1,7-bisphosphatase: glpX (ACIU1J_19045).
- Methanol => Formaldehyde. Methanol + 2 Ferricytochrome cL <=> Formaldehyde + 2 Ferrocytochrome cL + 2 H+ (R01146, EC 1.1.2.10). Catalysed by lanthanide-dependent methanol dehydrogenase: ACIU1J_23525.
- L-Serine => 5,10-Methylenetetrahydromethanopterin. L-Serine + 5,6,7,8-Tetrahydromethanopterin <=> 5,10-Methylenetetrahydromethanopterin + Glycine + H2O (R09099, EC 2.1.2.1). Catalysed by glycine hydroxymethyltransferase: glyA.
- 2-Phospho-D-glycerate <=> 3-Phospho-D-glycerate (R01518, EC 5.4.2.11, 5.4.2.12). Catalysed by 2,3-bisphosphoglycerate-dependent phosphoglycerate mutase: gpmA (ACIU1J_16325); 2,3-bisphosphoglycerate-independent phosphoglycerate mutase: gpmI (ACIU1J_13380), gpmI (ACIU1J_27085).
- Formate => CO2. Formate + NAD+ <=> H+ + CO2 + NADH (R00519, EC 1.17.1.9). Catalysed by formate dehydrogenase major subunit: fdhF (ACIU1J_18325); formate dehydrogenase iron-sulfur subunit: fdxH (ACIU1J_30800); formate dehydrogenase subunit delta: ACIU1J_18315; formate dehydrogenase subunit gamma: ACIU1J_18335, ACIU1J_30805.
- Formaldehyde <=> S-(Hydroxymethyl)glutathione. Glutathione + Formaldehyde <=> S-(Hydroxymethyl)glutathione (R06982, EC 4.4.1.22). Catalysed by S-(hydroxymethyl)glutathione synthase: gfa (ACIU1J_23580).
- S-(Hydroxymethyl)glutathione => S-Formylglutathione. S-(Hydroxymethyl)glutathione + NAD+ <=> S-Formylglutathione + NADH + H+ (R06983, EC 1.1.1.284). Catalysed by S-(hydroxymethyl)glutathione dehydrogenase / alcohol dehydrogenase: ACIU1J_23270, ACIU1J_30815.

[Modules complete in this genome]
- Serine biosynthesis, glycerate-3P => serine (M00020)
